Organism: Setaria italica
Source: MapMan bin assignment (PLAZA 5.0)

Genes assigned to this bin (59):
Seita.1G297900, Seita.4G092600, Seita.1G326700, Seita.4G096800, Seita.1G312000, Seita.6G079300, Seita.7G326300, Seita.9G019200, Seita.3G361500, Seita.5G384400, Seita.4G092500, Seita.4G092800, Seita.3G248600, Seita.1G321800, Seita.4G094500, Seita.4G097400, Seita.1G343400, Seita.4G094400, Seita.4G095500, Seita.4G095600, Seita.4G095300, Seita.2G027400, Seita.4G144900, Seita.4G095200, Seita.4G095800,
Seita.4G095000, Seita.1G321500, Seita.1G321100, Seita.6G209500, Seita.5G414100, Seita.4G094600, Seita.1G222600, Seita.4G095400, Seita.6G130600, Seita.1G321000, Seita.2G317500, Seita.3G248800, Seita.3G247400, Seita.1G321400, Seita.1G321700, Seita.5G100700, Seita.9G026500, Seita.4G095100, Seita.4G092000, Seita.7G256100, Seita.1G321200, Seita.9G064900, Seita.9G503200, Seita.2G184700, Seita.3G248700,
Seita.8G206600, Seita.9G397200, Seita.4G096000, Seita.4G095900, Seita.2G306100, Seita.4G098400, Seita.2G369200, Seita.2G391800, Seita.1G207600

MapMan bin: RNA biosynthesis > organelle machinery > transcriptional regulation > transcription factor (mTERF)
Identifier: 15.6.2.2
Parent bin: RNA biosynthesis > organelle machinery > transcriptional regulation
